Organism: Polymorphospora rubra NBRC 101157, genome GCF_018324255.1 (Actinomycetota); 8 of 12 orthologous groups of one pathway present.

- MenH, 2-succinyl-6-hydroxy-2,4-cyclohexadiene-1-carboxylate synthase (COG0596; EC 4.2.99.20): Prubr_RS00535 (WP_212820539.1, 327 aa), Prubr_RS01615 (WP_212820908.1, 287 aa), Prubr_RS02995 (WP_212821393.1, 313 aa), Prubr_RS07505 (WP_212822899.1, 374 aa), Prubr_RS08135 (WP_212823237.1, 319 aa), Prubr_RS08400 (WP_212823389.1, 273 aa), Prubr_RS09170 (WP_212823814.1, 294 aa), Prubr_RS10555 (WP_212827842.1, 306 aa), Prubr_RS12065 (WP_212824918.1, 268 aa), Prubr_RS13680 (WP_212825466.1, 290 aa), Prubr_RS15340 (WP_212826020.1, 294 aa), Prubr_RS17840 (WP_212826860.1, 261 aa), Prubr_RS18500 (WP_212827090.1, 350 aa), Prubr_RS18505 (WP_212827093.1, 308 aa), Prubr_RS21130 (WP_212816640.1, 290 aa), Prubr_RS22195 (WP_212816831.1, 286 aa), Prubr_RS22230 (WP_246567485.1, 384 aa), Prubr_RS25040 (WP_212817383.1, 298 aa), Prubr_RS25100 (WP_212817393.1, 214 aa), Prubr_RS25785 (WP_212817515.1, 264 aa), Prubr_RS26070 (WP_212817563.1, 275 aa), Prubr_RS26075 (WP_212817564.1, 277 aa), Prubr_RS26135 (WP_212817575.1, 309 aa), Prubr_RS26240 (WP_212817595.1, 408 aa), Prubr_RS27065 (WP_212817723.1, 271 aa), Prubr_RS27175 (WP_212817743.1, 292 aa), Prubr_RS29250 (WP_212818105.1, 245 aa), Prubr_RS30015 (WP_246567845.1, 249 aa), Prubr_RS30035 (WP_212818218.1, 272 aa), Prubr_RS30130 (WP_212818238.1, 302 aa), Prubr_RS30170 (WP_212828716.1, 202 aa), Prubr_RS30475 (WP_212818355.1, 275 aa), Prubr_RS31500 (WP_212818685.1, 281 aa), Prubr_RS31910 (WP_212818818.1, 266 aa), Prubr_RS31940 (WP_212818826.1, 291 aa), Prubr_RS32275 (WP_212818955.1, 289 aa), Prubr_RS33195 (WP_212819251.1, 263 aa), Prubr_RS36005 (WP_212820163.1, 278 aa), Prubr_RS36090 (WP_212820191.1, 239 aa), Prubr_RS36105 (WP_212820196.1, 290 aa), Prubr_RS37235 (WP_246569061.1, 433 aa)
  5-enolpyruvoyl-6-hydroxy-2-succinyl-cyclohex-3-ene-1-carboxylate = (1R,6R)-6-hydroxy-2-succinyl-cyclohexa-2,4-diene-1-carboxylate + pyruvate
- MenE/FadK, O-succinylbenzoic acid-CoA ligase (COG0318; EC 6.2.1.26): Prubr_RS05250 (WP_212822161.1, 519 aa), Prubr_RS08405 (WP_212823397.1, 491 aa), Prubr_RS13560 (WP_212825418.1, 3015 aa), Prubr_RS15555 (WP_246568723.1, 533 aa), Prubr_RS17965 (WP_212826904.1, 591 aa), Prubr_RS21065 (WP_212816628.1, 505 aa), Prubr_RS21815 (WP_212816764.1, 518 aa), Prubr_RS21865 (WP_212816773.1, 499 aa), Prubr_RS23365 (WP_212817030.1, 503 aa), Prubr_RS24605 (WP_212817256.1, 560 aa), Prubr_RS25165 (WP_212817405.1, 546 aa), Prubr_RS25180 (WP_212817407.1, 574 aa), Prubr_RS25605 (WP_212817482.1, 521 aa), Prubr_RS25790 (WP_212817516.1, 494 aa), Prubr_RS25825 (WP_212817523.1, 601 aa), Prubr_RS28445 (WP_212817962.1, 567 aa), Prubr_RS28625 (WP_212817995.1, 1040 aa), Prubr_RS29285 (WP_212818111.1, 1068 aa), Prubr_RS30530 (WP_246567853.1, 1844 aa), Prubr_RS30590 (WP_246569076.1, 430 aa), Prubr_RS31820 (WP_212818794.1, 588 aa), Prubr_RS34390 (WP_246568051.1, 513 aa), Prubr_RS36970 (WP_246567469.1, 837 aa), Prubr_RS37285 (WP_246569074.1, 644 aa), Prubr_RS37815 (WP_212818370.1, 314 aa)
  2-succinylbenzoate + ATP + CoA = 2-succinylbenzoyl-CoA + AMP + diphosphate
- MenB, 1,4-dihydroxy-2-naphthoyl-CoA synthase (COG0447; EC 4.1.3.36): Prubr_RS24645 (WP_212817272.1, 261 aa)
  2-succinylbenzoyl-CoA + H(+) = 1,4-dihydroxy-2-naphthoyl-CoA + H2O
- FadM, 1,4-dihydroxy-2-naphthoyl-CoA hydrolase (COG0824; EC 3.1.2.28): Prubr_RS04405 (WP_212821901.1, 153 aa), Prubr_RS17915 (WP_212826886.1, 137 aa), Prubr_RS31130 (WP_212818553.1, 146 aa)
  1,4-dihydroxy-2-naphthoyl-CoA + H2O = 1,4-dihydroxy-2-naphthoate + CoA + H(+)
- MqnA, Chorismate dehydratase (COG1427; EC 4.2.1.151): Prubr_RS10770 (WP_212824514.1, 282 aa)
  chorismate = 3-[(1-carboxyvinyl)-oxy]benzoate + H2O
- Add, 6-amino-6-deoxyfutalosine deaminase (COG1816; EC 3.5.4.40): Prubr_RS16430 (WP_212826385.1, 358 aa), Prubr_RS18070 (WP_212826945.1, 350 aa), Prubr_RS23710 (WP_212817082.1, 341 aa)
  6-amino-6-deoxyfutalosine + H2O + H(+) = futalosine + NH4(+)
- MtnN, Futalosine hydrolase (COG0775; EC 3.2.2.26): Prubr_RS09910 (WP_212827813.1, 211 aa), Prubr_RS18210 (WP_212826998.1, 393 aa), Prubr_RS25300 (WP_212817428.1, 298 aa)
  futalosine + H2O = dehypoxanthine futalosine + hypoxanthine
- MqnD, 1,4-dihydroxy-6-naphtoate synthase (COG2107; EC 4.1.-.-): Prubr_RS09915 (WP_212824189.1, 276 aa)
Not found in this genome: MenF (COG1169), MenD (COG1165), MenC (COG1441), MenA (COG1575)

Pathway or system: Menaquinone biosynthesis.
